Organism: Pan troglodytes

Ligands in cell-cell communication lists:
- CXCL1: listed by ConnectomeDB2025; inferred from the human pair; PMID 1379593, 8137938, 9373270
- CXCL2: listed by ConnectomeDB2025; inferred from the human pair; PMID 23904157, 9260277
- CXCL3: listed by ConnectomeDB2025; inferred from the human pair; PMID 23904157
- CXCL5: listed by ConnectomeDB2025; inferred from the human pair; PMID 9692902
- CXCL6: listed by ConnectomeDB2025; inferred from the human pair; PMID 10593335, 17197447, 9692902
- CXCL8: listed by ConnectomeDB2025; inferred from the human pair; PMID 10188995, 1379593, 15282370, 17197447, 1840701, 8137938, 8940121
- PPBP: listed by ConnectomeDB2025; inferred from the human pair; PMID 8137938, 9373270

Receptor: CXCR1
Protein name: C-X-C chemokine receptor type 1